Protein homeostasis > ubiquitin-proteasome system > 26S proteasome > 20S core particle > alpha-type components > component alpha type-2
Utricularia gibba, MapMan bin assignment (PLAZA 5.0)

Identifier: 19.2.5.1.1.2
Parent bin: Protein homeostasis > ubiquitin-proteasome system > 26S proteasome > 20S core particle > alpha-type components

Genes assigned to this bin (2):
- unitig_578.g16332
- unitig_8.g4751
